AGORA2 Selenomonas flueggei ATCC 43531: Propanoate metabolism
Organism: Selenomonas flueggei ATCC 43531
5 reactions and 3 genes.

- Succinyl-CoA ⇌ (R)-methylmalonyl-CoA(5-) in the cytosol. Methylmalonyl-CoA mutase (EC 5.4.99.2), encoded by HMPREF0908_RS04340.
- (R)-methylmalonyl-CoA(5-) ⇌ (S)-methylmalonyl-CoA(5-) in the cytosol. methylmalonyl-CoA epimerase (EC 5.1.99.1), encoded by HMPREF0908_RS04325.
- 2-Oxobutanoate + CoA → Formate + Propanoyl-CoA in the cytosol. 2-Oxobutanoate formate lyase (EC 2.3.1.54), encoded by HMPREF0908_RS04560.
- phosphate + Propanoyl-CoA → CoA + Propanoyl phosphate in the cytosol. Phosphate acetyltransferase (EC 2.3.1.8), no gene assigned.
- ADP + Propanoyl phosphate ⇌ ATP + Propionate in the cytosol. Propionate kinase (EC 2.7.2.1), no gene assigned.